Ubiquinone and other terpenoid-quinone biosynthesis - Panulirus ornatus (ornate spiny lobster)
KEGG pathway porn00130
Organism: Panulirus ornatus (ornate spiny lobster) (Eukaryotes > Animals > other Arthropods > Crustaceans)
Projected from a reference pathway through KEGG orthologs, so not all of it need apply to this organism.
Only part of this genome's gene assignments is listed here.
Class: Metabolism > Metabolism of cofactors and vitamins

Ubiquinone (UQ), also called coenzyme Q, and plastoquinone (PQ) are electron carriers in oxidative phosphorylation and photosynthesis, respectively. The quinoid nucleus of ubiquinone is derived from the shikimate pathway; 4-hydroxybenzoate is directly formed from chorismate in bacteria, while it can be formed from either chorismate or tyrosine in yeast. The following biosynthesis of terpenoid moiety involves reactions of prenylation, decarboxylation, and three hydroxylations alternating with three methylations. The order of these reactions are somewhat different between bacteria and yeast. Phylloquinone (vitamin K1), menaquinone (vitamin K2), and tocopherol (vitamin E) are fat-soluble vitamins. Phylloquinone is a compound present in all photosynthetic plants serving as a cofactor for photosystem I-mediated electron transport. Menaquinone is an obligatory component of the electron-transfer pathway in bacteria.

## Ubiquinone biosynthesis, eukaryotes, 4-hydroxybenzoate + polyprenyl-PP => ubiquinone (module M00128, partly present)
(1) 4-Hydroxybenzoate + all-trans-Polyprenyl diphosphate => 4-Hydroxy-3-polyprenylbenzoate. all-trans-Polyprenyl diphosphate + 4-Hydroxybenzoate <=> 4-Hydroxy-3-polyprenylbenzoate + Diphosphate (R05000, EC 2.5.1.39). Catalysed by 4-hydroxybenzoate polyprenyltransferase: Coq2 (139765582).
(2) 4-Hydroxy-3-polyprenylbenzoate => 3,4-Dihydroxy-5-polyprenylbenzoate. 4-Hydroxy-3-polyprenylbenzoate + 2 Reduced [2Fe-2S] ferredoxin + Oxygen + 2 H+ <=> 3,4-Dihydroxy-5-polyprenylbenzoate + 2 Oxidized [2Fe-2S] ferredoxin + H2O (R08770, EC 1.14.15.45). Catalysed by 4-hydroxy-3-polyprenylbenzoate 5-hydroxylase / 2-methoxy-6-polyprenylphenol 4-hydroxylase: Coq6 (139765288).
(3) 3,4-Dihydroxy-5-polyprenylbenzoate => 3-Methoxy-4-hydroxy-5-polyprenylbenzoate. 3,4-Dihydroxy-5-polyprenylbenzoate + S-Adenosyl-L-methionine <=> 3-Methoxy-4-hydroxy-5-polyprenylbenzoate + S-Adenosyl-L-homocysteine (R08771, EC 2.1.1.114). Catalysed by polyprenyldihydroxybenzoate methyltransferase / 3-demethylubiquinol 3-O-methyltransferase: 139756782.
(4) 3-Methoxy-4-hydroxy-5-polyprenylbenzoate => 2-Polyprenyl-6-methoxyphenol. 3-Methoxy-4-hydroxy-5-polyprenylbenzoate <=> 2-Polyprenyl-6-methoxyphenol + CO2 (R08772, EC 4.1.1.130). Catalysed by 4-hydroxy-3-methoxy-5-polyprenylbenzoate decarboxylase: Coq4 (139752178).
(5) 2-Polyprenyl-6-methoxyphenol => 2-Methoxy-6-all-trans-polyprenyl-1,4-benzoquinol. 2-Polyprenyl-6-methoxyphenol + 2 Reduced [2Fe-2S] ferredoxin + Oxygen + 2 H+ <=> 2-Methoxy-6-all-trans-polyprenyl-1,4-benzoquinol + 2 Oxidized [2Fe-2S] ferredoxin + H2O (R13426, EC 1.14.15.46). Catalysed by 4-hydroxy-3-polyprenylbenzoate 5-hydroxylase / 2-methoxy-6-polyprenylphenol 4-hydroxylase: Coq6.
(6) 2-Methoxy-6-all-trans-polyprenyl-1,4-benzoquinol => 5-Methoxy-2-methyl-3-(all-trans-polyprenyl)benzene-1,4-diol. S-Adenosyl-L-methionine + 2-Methoxy-6-all-trans-polyprenyl-1,4-benzoquinol <=> S-Adenosyl-L-homocysteine + 5-Methoxy-2-methyl-3-(all-trans-polyprenyl)benzene-1,4-diol (R09737, EC 2.1.1.201). Catalysed by 2-methoxy-6-polyprenyl-1,4-benzoquinol methylase: Coq5 (139759928).
(7) 5-Methoxy-2-methyl-3-(all-trans-polyprenyl)benzene-1,4-diol <=> 2-Polyprenyl-3-methyl-6-methoxy-1,4-benzoquinone. Reaction R13456.
(8) 2-Polyprenyl-3-methyl-6-methoxy-1,4-benzoquinone => 2-Polyprenyl-3-methyl-5-hydroxy-6-methoxy-1,4-benzoquinone. Reaction R13408.
(9) 2-Polyprenyl-3-methyl-5-hydroxy-6-methoxy-1,4-benzoquinone <=> Ubiquinone. 2-Polyprenyl-3-methyl-5-hydroxy-6-methoxy-1,4-benzoquinone + S-Adenosyl-L-methionine <=> Ubiquinone + S-Adenosyl-L-homocysteine (R08781, EC 2.1.1.64). Catalysed by polyprenyldihydroxybenzoate methyltransferase / 3-demethylubiquinol 3-O-methyltransferase: 139756782.

## Further reactions
- Phylloquinol => Vitamin K1 epoxide. Gla protein + Vitamin K1 epoxide + H2O <=> Gla protein precursor + Phylloquinol + CO2 + Oxygen (R05144, EC 4.1.1.90). Catalysed by vitamin K-dependent gamma-carboxylase: GC (139764670).
- Vitamin K1 epoxide => Phylloquinone. Phylloquinone + Oxidized dithiothreitol + H2O <=> Vitamin K1 epoxide + Dithiothreitol (R03511, EC 1.17.4.4). Catalysed by vitamin-K-epoxide reductase (warfarin-sensitive): Vkor (139760531).
- Menaquinol => 2,3-Epoxymenaquinone. 2,3-Epoxymenaquinone + Gla protein + H2O <=> Menaquinol + Gla protein precursor + CO2 + Oxygen (R09991, EC 4.1.1.90). Catalysed by vitamin K-dependent gamma-carboxylase: GC.
- 2,3-Epoxymenaquinone => Menaquinone. 2,3-Epoxymenaquinone + Dithiothreitol <=> Menaquinone + Oxidized dithiothreitol + H2O (R09992, EC 1.17.4.4). Catalysed by vitamin-K-epoxide reductase (warfarin-sensitive): Vkor.
- L-Tyrosine => 3-(4-Hydroxyphenyl)pyruvate. L-Tyrosine + 2-Oxoglutarate <=> 3-(4-Hydroxyphenyl)pyruvate + L-Glutamate (R00734, EC 2.6.1.5). Catalysed by tyrosine aminotransferase: 139755549.
- 4-Coumarate => p-Coumaroyl-CoA. ATP + 4-Coumarate + CoA <=> AMP + Diphosphate + p-Coumaroyl-CoA (R01616, EC 6.2.1.12). Catalysed by 4-coumarate--CoA ligase: 139766198.
- 2-Hexaprenyl-3-methyl-5-hydroxy-6-methoxy-1,4-benzoquinone => Ubiquinone. 2-Hexaprenyl-3-methyl-5-hydroxy-6-methoxy-1,4-benzoquinone + S-Adenosyl-L-methionine <=> Ubiquinone-6 + S-Adenosyl-L-homocysteine (R02175, EC 2.1.1.64). Catalysed by polyprenyldihydroxybenzoate methyltransferase / 3-demethylubiquinol 3-O-methyltransferase: 139756782.
- S-Adenosyl-L-methionine + 3-Demethylubiquinone-9 <=> S-Adenosyl-L-homocysteine + Ubiquinone-9 (R07235, EC 2.1.1.64). Catalysed by polyprenyldihydroxybenzoate methyltransferase / 3-demethylubiquinol 3-O-methyltransferase: 139756782.
- 2-Polyprenyl-6-methoxyphenol + Oxygen <=> 2-Polyprenyl-6-methoxy-1,4-benzoquinone + H2O (R08773, EC 1.14.13.-). Catalysed by 4-hydroxy-3-polyprenylbenzoate 5-hydroxylase / 2-methoxy-6-polyprenylphenol 4-hydroxylase: Coq6.
- 2-Polyprenyl-6-methoxy-1,4-benzoquinone + S-Adenosyl-L-methionine <=> 2-Polyprenyl-3-methyl-6-methoxy-1,4-benzoquinone + S-Adenosyl-L-homocysteine (R08774). Catalysed by 2-methoxy-6-polyprenyl-1,4-benzoquinol methylase: Coq5.
